A KEGG organism pathway
Organism: Serratia quinivorans (Prokaryotes > Bacteria > Enterobacteria > Serratia)
Genes are placed on KEGG's reference pathway by orthology. The organism may not use every step.

Reaction sequence 1 (genes listed for only part of it):
1. L-Aspartate => 4-Phospho-L-aspartate. ATP + L-Aspartate <=> ADP + 4-Phospho-L-aspartate (R00480, EC 2.7.2.4). Catalysed by aspartate kinase: lysC (E4343_18390); bifunctional aspartokinase / homoserine dehydrogenase 1: thrA (E4343_13215); bifunctional aspartokinase / homoserine dehydrogenase 2: E4343_16880.
2. 4-Phospho-L-aspartate => L-Aspartate 4-semialdehyde. L-Aspartate 4-semialdehyde + Orthophosphate + NADP+ <=> 4-Phospho-L-aspartate + NADPH + H+ (R02291, EC 1.2.1.11). Catalysed by aspartate-semialdehyde dehydrogenase: asd (E4343_17515).
3. L-Aspartate 4-semialdehyde <=> L-Homoserine. L-Homoserine + NAD+ <=> L-Aspartate 4-semialdehyde + NADH + H+ (R01773, EC 1.1.1.3). Catalysed by bifunctional aspartokinase / homoserine dehydrogenase 1: thrA; bifunctional aspartokinase / homoserine dehydrogenase 2: E4343_16880. Alternatively: L-Homoserine + NADP+ <=> L-Aspartate 4-semialdehyde + NADPH + H+ (R01775, EC 1.1.1.3). Catalysed by bifunctional aspartokinase / homoserine dehydrogenase 1: thrA; bifunctional aspartokinase / homoserine dehydrogenase 2: E4343_16880.
4. L-Homoserine <=> O-Succinyl-L-homoserine. Succinyl-CoA + L-Homoserine <=> CoA + O-Succinyl-L-homoserine (R01777, EC 2.3.1.46). Catalysed by homoserine O-succinyltransferase/O-acetyltransferase: metA (E4343_18265).
5. O-Succinyl-L-homoserine => L-Cystathionine. O-Succinyl-L-homoserine + L-Cysteine <=> L-Cystathionine + Succinate (R03260, EC 2.5.1.48). Catalysed by cystathionine gamma-synthase: metB (E4343_16875).
6. From the product of step 3: L-Homoserine => O-Phospho-L-homoserine. ATP + L-Homoserine <=> ADP + O-Phospho-L-homoserine (R01771, EC 2.7.1.39). Catalysed by homoserine kinase: thrB (E4343_13210).
7. O-Phospho-L-homoserine => L-Cystathionine. Reaction R13363. No gene is listed for this step.
8. L-Cystathionine => L-Homocysteine. L-Cystathionine + H2O <=> L-Homocysteine + Ammonia + Pyruvate (R01286, EC 4.4.1.13). Catalysed by cysteine-S-conjugate beta-lyase: metC (E4343_19705); cysteine-S-conjugate beta-lyase: E4343_02115, E4343_04845, E4343_22650.
9. L-Homocysteine => L-Methionine. 5-Methyltetrahydrofolate + L-Homocysteine <=> Tetrahydrofolate + L-Methionine (R00946, EC 2.1.1.13). Catalysed by 5-methyltetrahydrofolate--homocysteine methyltransferase: metH (E4343_18335). Alternatively: 5-Methyltetrahydropteroyltri-L-glutamate + L-Homocysteine <=> Tetrahydropteroyltri-L-glutamate + L-Methionine (R04405, EC 2.1.1.14). Catalysed by 5-methyltetrahydropteroyltriglutamate--homocysteine methyltransferase: E4343_00115, metE (E4343_15050).

Reaction sequence 2:
1. L-Serine <=> O-Acetyl-L-serine. L-Serine + Acetyl-CoA <=> O-Acetyl-L-serine + CoA (R00586, EC 2.3.1.30). Catalysed by serine O-acetyltransferase: E4343_03750, cysE (E4343_16735).
2. O-Acetyl-L-serine + Hydrogen sulfide => L-Cysteine. O-Acetyl-L-serine + Hydrogen sulfide <=> L-Cysteine + Acetate (R00897, EC 2.5.1.47). Catalysed by cysteine synthase: E4343_10925, cysK (E4343_23465).

Reaction sequence 3:
1. L-Serine + L-Homocysteine => L-Cystathionine. L-Serine + L-Homocysteine <=> L-Cystathionine + H2O (R01290, EC 4.2.1.22). Catalysed by cystathionine beta-synthase: E4343_07985.
2. L-Cystathionine <=> L-Cysteine. L-Cystathionine + H2O <=> L-Cysteine + Ammonia + 2-Oxobutanoate (R01001, EC 4.4.1.1). Catalysed by cystathionine gamma-lyase: E4343_07990.

Reaction sequence 4 (genes listed for only part of it):
1. L-Methionine => S-Adenosyl-L-methionine. Orthophosphate + Diphosphate + S-Adenosyl-L-methionine <=> ATP + L-Methionine + H2O (R00177, EC 2.5.1.6). Catalysed by S-adenosylmethionine synthetase: metK (E4343_20510).
2. S-Adenosyl-L-methionine => S-Adenosylmethioninamine. S-Adenosyl-L-methionine + H+ <=> S-Adenosylmethioninamine + CO2 (R00178, EC 4.1.1.50). Catalysed by S-adenosylmethionine decarboxylase: speD (E4343_20365).
3. S-Adenosylmethioninamine => 5'-Methylthioadenosine. S-Adenosylmethioninamine + Putrescine <=> 5'-Methylthioadenosine + Spermidine (R01920, EC 2.5.1.16). Catalysed by spermidine synthase: speE (E4343_20370).
4. 5'-Methylthioadenosine => 5-Methylthio-D-ribose. 5'-Methylthioadenosine + H2O <=> Adenine + 5-Methylthio-D-ribose (R01401, EC 3.2.2.9). Catalysed by adenosylhomocysteine nucleosidase: E4343_07940, mtnN (E4343_12660).
5. 5-Methylthio-D-ribose => S-Methyl-5-thio-D-ribose 1-phosphate. ATP + 5-Methylthio-D-ribose <=> ADP + S-Methyl-5-thio-D-ribose 1-phosphate (R04143, EC 2.7.1.100). Catalysed by 5-methylthioribose kinase: E4343_11770.
  Alternative to steps 4-5: 5'-Methylthioadenosine => S-Methyl-5-thio-D-ribose 1-phosphate. 5'-Methylthioadenosine + Orthophosphate <=> Adenine + S-Methyl-5-thio-D-ribose 1-phosphate (R01402, EC 2.4.2.28). Catalysed by purine-nucleoside/S-methyl-5'-thioadenosine phosphorylase / adenosine deaminase: pgeF (E4343_12100).
6. S-Methyl-5-thio-D-ribose 1-phosphate => S-Methyl-5-thio-D-ribulose 1-phosphate. Reaction R04420. No gene is listed for this step.
7. S-Methyl-5-thio-D-ribulose 1-phosphate => 2,3-Diketo-5-methylthiopentyl-1-phosphate. S-Methyl-5-thio-D-ribulose 1-phosphate <=> 2,3-Diketo-5-methylthiopentyl-1-phosphate + H2O (R07392, EC 4.2.1.109). Catalysed by methylthioribulose-1-phosphate dehydratase: E4343_11790.
8. 2,3-Diketo-5-methylthiopentyl-1-phosphate => 2-Hydroxy-3-keto-5-methylthiopentenyl-1-phosphate. Reaction R07393. No gene is listed for this step.
9. 2-Hydroxy-3-keto-5-methylthiopentenyl-1-phosphate => 1,2-Dihydroxy-5-(methylthio)pent-1-en-3-one. Reaction R07394. No gene is listed for this step.
  Alternative to steps 8-9: 2,3-Diketo-5-methylthiopentyl-1-phosphate => 1,2-Dihydroxy-5-(methylthio)pent-1-en-3-one. 2,3-Diketo-5-methylthiopentyl-1-phosphate + H2O <=> 1,2-Dihydroxy-5-(methylthio)pent-1-en-3-one + Orthophosphate (R07395, EC 3.1.3.77). Catalysed by enolase-phosphatase E1: mtnC (E4343_11785).
10. 1,2-Dihydroxy-5-(methylthio)pent-1-en-3-one => 4-Methylthio-2-oxobutanoic acid. 1,2-Dihydroxy-5-(methylthio)pent-1-en-3-one + Oxygen <=> 4-Methylthio-2-oxobutanoic acid + Formate (R07364, EC 1.13.11.54). Catalysed by 1,2-dihydroxy-3-keto-5-methylthiopentene dioxygenase: E4343_11780.
11. 4-Methylthio-2-oxobutanoic acid => L-Methionine. 4-Methylthio-2-oxobutanoic acid + L-Glutamate <=> L-Methionine + 2-Oxoglutarate (R07396, EC 2.6.1.57). Catalysed by aromatic-amino-acid transaminase: E4343_00580, E4343_18560.

Reaction sequence 5 (genes listed for only part of it):
1. L-Methionine => S-Adenosyl-L-methionine. Reaction R00177 (metK), as in step 1 of reaction sequence 4.
2. S-Adenosyl-L-methionine => S-Adenosyl-L-homocysteine. Reaction R10404. No gene is listed for this step.
3. S-Adenosyl-L-homocysteine => S-Ribosyl-L-homocysteine. S-Adenosyl-L-homocysteine + H2O <=> S-Ribosyl-L-homocysteine + Adenine (R00194, EC 3.2.2.9). Catalysed by adenosylhomocysteine nucleosidase: E4343_07940, mtnN.
4. S-Ribosyl-L-homocysteine => L-Homocysteine. S-Ribosyl-L-homocysteine <=> (S)-4,5-Dihydroxypentane-2,3-dione + L-Homocysteine (R01291, EC 4.4.1.21). Catalysed by S-ribosylhomocysteine lyase: luxS (E4343_12295).
5. L-Homocysteine => L-Cystathionine. Reaction R10305. No gene is listed for this step.
6. L-Cystathionine <=> L-Cysteine. Reaction R01001 (E4343_07990), as in step 2 of reaction sequence 3.

Further reactions:
  S-Adenosyl-L-homocysteine => L-Homocysteine. S-Adenosyl-L-homocysteine + H2O <=> Adenosine + L-Homocysteine (R00192, EC 3.13.2.1). Catalysed by adenosylhomocysteinase: E4343_09400.
  L-Methionine => Methanethiol. L-Methionine + H2O <=> Methanethiol + Ammonia + 2-Oxobutanoate (R00654, EC 4.4.1.11). Catalysed by methionine-gamma-lyase: E4343_12575.
  S-Adenosyl-L-methionine => N-Acyl-L-homoserine lactone + 5'-Methylthioadenosine. Acyl-[acyl-carrier protein] + S-Adenosyl-L-methionine <=> Acyl-carrier protein + 5'-Methylthioadenosine + N-Acyl-L-homoserine lactone (R08940, EC 2.3.1.184). Catalysed by acyl homoserine lactone synthase: E4343_15935.
  1,2-Dihydroxy-5-(methylthio)pent-1-en-3-one => 3-(Methylthio)propanoate. 1,2-Dihydroxy-5-(methylthio)pent-1-en-3-one + Oxygen <=> 3-(Methylthio)propanoate + Formate + CO (R07363, EC 1.13.11.53). Catalysed by 1,2-dihydroxy-3-keto-5-methylthiopentene dioxygenase: E4343_11780.
  L-Homocysteine => L-Methionine. S-Methyl-L-methionine + L-Homocysteine <=> 2 L-Methionine (R11063, EC 2.1.1.10). Catalysed by homocysteine S-methyltransferase: mmuM (E4343_23340).
  L-Homoserine => O-Acetyl-L-homoserine. Acetyl-CoA + L-Homoserine <=> CoA + O-Acetyl-L-homoserine (R01776, EC 2.3.1.31). Catalysed by homoserine O-succinyltransferase/O-acetyltransferase: metA.
  O-Acetyl-L-homoserine => L-Homocysteine. O-Acetyl-L-homoserine + Thiosulfate + Thioredoxin + H+ <=> L-Homocysteine + Sulfite + Thioredoxin disulfide + Acetate (R02026). Catalysed by cystathionine gamma-synthase: metB.
  O-Acetyl-L-homoserine => L-Cystathionine. O-Acetyl-L-homoserine + L-Cysteine <=> L-Cystathionine + Acetate (R03217, EC 2.5.1.48). Catalysed by cystathionine gamma-synthase: metB.
  O-Succinyl-L-homoserine => 2-Oxobutanoate. O-Succinyl-L-homoserine + H2O <=> 2-Oxobutanoate + Succinate + Ammonia (R00999, EC 2.5.1.48). Catalysed by cystathionine gamma-synthase: metB.
  2-Oxobutanoate <=> (S)-2-Aminobutanoate. (S)-2-Aminobutanoate + 2-Oxoglutarate <=> 2-Oxobutanoate + L-Glutamate (R10991, EC 2.6.1.42). Catalysed by branched-chain amino acid aminotransferase: E4343_17055.
  (S)-2-Aminobutanoate => gamma-L-Glutamyl-L-2-aminobutyrate. ATP + L-Glutamate + (S)-2-Aminobutanoate <=> ADP + Orthophosphate + gamma-L-Glutamyl-L-2-aminobutyrate (R10993, EC 6.3.2.2). Catalysed by glutamate---cysteine ligase: gshA (E4343_12300).
  gamma-L-Glutamyl-L-2-aminobutyrate => Ophthalmate. ATP + gamma-L-Glutamyl-L-2-aminobutyrate + Glycine <=> ADP + Orthophosphate + Ophthalmate (R10994, EC 6.3.2.3). Catalysed by glutathione synthase: gshB (E4343_20235).
  O-Succinyl-L-homoserine => L-Homocysteine. O-Succinyl-L-homoserine + Hydrogen sulfide <=> L-Homocysteine + Succinate (R01288, EC 2.5.1.48). Catalysed by cystathionine gamma-synthase: metB.
  L-Cysteine <=> Pyruvate. L-Cysteine + H2O <=> Hydrogen sulfide + Pyruvate + Ammonia (R00782, EC 4.4.1.1, 4.4.1.13, 4.4.1.28). Catalysed by cystathionine gamma-lyase: E4343_07990; cysteine-S-conjugate beta-lyase: metC; cysteine-S-conjugate beta-lyase: E4343_02115, E4343_04845, E4343_22650; L-cysteine desulfidase: E4343_10925.
  3-Sulfino-L-alanine => 3-Sulfinylpyruvate. 3-Sulfino-L-alanine + 2-Oxoglutarate <=> 3-Sulfinylpyruvate + L-Glutamate (R02619, EC 2.6.1.1). Catalysed by aspartate aminotransferase: E4343_07490.
  Mercaptopyruvate => Pyruvate. Mercaptopyruvate + Thioredoxin <=> Hydrogen sulfide + Pyruvate + Thioredoxin disulfide (R03105, EC 2.8.1.2). Catalysed by thiosulfate/3-mercaptopyruvate sulfurtransferase: sseA (E4343_08985).
  L-Cysteine <=> Mercaptopyruvate. L-Cysteine + 2-Oxoglutarate <=> Mercaptopyruvate + Glutamate (R00896, EC 2.6.1.1). Catalysed by aspartate aminotransferase: E4343_07490.
  L-Cysteate <=> 3-Sulfopyruvate. L-Cysteate + 2-Oxoglutarate <=> 3-Sulfopyruvate + L-Glutamate (R02433, EC 2.6.1.1). Catalysed by aspartate aminotransferase: E4343_07490.
  L-Cysteine <=> D-Cysteine (R00903, EC 5.1.1.10). Catalysed by amino-acid racemase: E4343_23695.
  D-Cysteine => Pyruvate. D-Cysteine + H2O <=> Hydrogen sulfide + Ammonia + Pyruvate (R01874, EC 4.4.1.15). Catalysed by D-cysteine desulfhydrase: E4343_01345.
  L-Cystine => Thiocysteine. L-Cystine + H2O <=> Pyruvate + Ammonia + Thiocysteine (R02408, EC 4.4.1.1, 4.4.1.13). Catalysed by cystathionine gamma-lyase: E4343_07990; cysteine-S-conjugate beta-lyase: metC; cysteine-S-conjugate beta-lyase: E4343_02115, E4343_04845, E4343_22650.
  L-Serine => Dehydroalanine. L-Serine <=> Dehydroalanine + H2O (R00590, EC 4.3.1.17). Catalysed by L-serine dehydratase: sdaA (E4343_02005), E4343_07975.
  O-Phospho-L-serine <=> 3-Phosphonooxypyruvate. O-Phospho-L-serine + 2-Oxoglutarate <=> 3-Phosphonooxypyruvate + L-Glutamate (R04173, EC 2.6.1.52). Catalysed by phosphoserine aminotransferase: serC (E4343_07605).
  3-Phosphonooxypyruvate <=> 3-Phospho-D-glycerate. 3-Phospho-D-glycerate + NAD+ <=> 3-Phosphonooxypyruvate + NADH + H+ (R01513, EC 1.1.1.95). Catalysed by D-3-phosphoglycerate dehydrogenase / 2-oxoglutarate reductase: serA (E4343_20775).
  O-Phospho-L-serine => L-Cysteine. O-Phospho-L-serine + Hydrogen sulfide <=> L-Cysteine + Orthophosphate (R07274, EC 2.5.1.47). Catalysed by cysteine synthase: E4343_10925, cysK.
  O-Acetyl-L-serine => S-Sulfo-L-cysteine. O-Acetyl-L-serine + Thiosulfate <=> S-Sulfo-L-cysteine + Acetate (R03132, EC 2.5.1.144). Catalysed by S-sulfo-L-cysteine synthase (O-acetyl-L-serine-dependent): cysM (E4343_23435).
  L-Methionine S-oxide => L-Methionine. L-Methionine + Thioredoxin disulfide + H2O <=> L-Methionine S-oxide + Thioredoxin (R02025, EC 1.8.4.14). Catalysed by L-methionine (R)-S-oxide reductase: E4343_05635.
  (2R)-3-Sulfolactate <=> 3-Sulfopyruvate. (2R)-3-Sulfolactate + NAD+ <=> 3-Sulfopyruvate + NADH + H+ (R07136, EC 1.1.1.37). Catalysed by malate dehydrogenase: mdh (E4343_14315).

Compounds on the reference map, across all species:
S-Adenosyl-L-methionine; S-Adenosyl-L-homocysteine; Pyruvate; L-Alanine; L-Aspartate; Glutathione; Sulfate; L-Serine; L-Methionine; Sulfite; L-Cysteine; 2-Oxobutanoate; L-Homocysteine; 5'-Methylthioadenosine; 3-Phospho-D-glycerate; L-Homoserine; Hydrogen sulfide; Methanethiol; L-Aspartate 4-semialdehyde; L-Cystine; L-Cysteate; 3-Sulfino-L-alanine; D-Cysteine; Mercaptopyruvate; O-Acetyl-L-serine; O-Phospho-L-serine; O-Acetyl-L-homoserine; O-Phospho-L-homoserine; O-Succinyl-L-homoserine; S-Adenosylmethioninamine; 4-Methylthio-2-oxobutanoic acid; 1-Aminocyclopropane-1-carboxylate; L-Homocystine; Thiocysteine; Dehydroalanine; L-Cystathionine; (S)-2-Aminobutanoate; L-Methionine S-oxide; 4-Phospho-L-aspartate; 5-Methylthio-D-ribose; N-Formylmethionine; 3-Phosphonooxypyruvate; S-Inosyl-L-homocysteine; S-Ribosyl-L-homocysteine; S-Methyl-5-thio-D-ribose 1-phosphate; S-Methyl-5-thio-D-ribulose 1-phosphate; Nicotianamine; Aminoacyl-L-methionine; S-Glutathionyl-L-cysteine; 3-Sulfinylpyruvate; 3-Sulfopyruvate; 3-Mercaptolactate; S-Sulfo-L-cysteine; Ethylene; 3-(Methylthio)propanoate; Sulfur dioxide; 1-Deoxy-D-xylulose 5-phosphate; HSO3-; (S)-3-Sulfolactate; (2R)-3-Sulfolactate; 1,2-Dihydroxy-5-(methylthio)pent-1-en-3-one; 2,3-Diketo-5-methylthiopentyl-1-phosphate; 2-Hydroxy-3-keto-5-methylthiopentenyl-1-phosphate; N-Acyl-L-homoserine lactone; 5'-S-Methyl-5'-thioinosine; gamma-L-Glutamyl-L-2-aminobutyrate; Ophthalmate; S-Methyl-1-thio-D-xylulose 5-phosphate

The pathway described above: Cysteine and methionine metabolism - Serratia quinivorans
KEGG pathway squ00270
Class: Metabolism > Amino acid metabolism

Cysteine and methionine are sulfur-containing amino acids. Cysteine is synthesized from serine through different pathways in different organism groups. In bacteria and plants, cysteine is converted from serine (via acetylserine) by transfer of hydrogen sulfide. In animals, methionine-derived homocysteine is used as sulfur source and its condensation product with serine (cystathionine) is converted to cysteine. Cysteine is metabolized to pyruvate in multiple routes. Methionine is an essential amino acid, which animals cannot synthesize. In bacteria and plants, methionine is synthesized from aspartate. S-Adenosylmethionine (SAM), synthesized from methionine and ATP, is a methyl group donor in many important transfer reactions including DNA methylation for regulation of gene expression. SAM may also be used to regenerate methionine in the methionine salvage pathway.

Modules complete in this genome:
  Cysteine biosynthesis, serine => cysteine (M00021)
  Cysteine biosynthesis, homocysteine + serine => cysteine (M00338)
  Methionine biosynthesis, aspartate => homoserine => methionine (M00017)

Related pathways:
  Glycolysis / Gluconeogenesis; Alanine, aspartate and glutamate metabolism; Glycine, serine and threonine metabolism; Valine, leucine and isoleucine biosynthesis; Taurine and hypotaurine metabolism; Glutathione metabolism; Pyruvate metabolism; Propanoate metabolism; Pantothenate and CoA biosynthesis; Terpenoid backbone biosynthesis; Sulfur metabolism
